Arginine and proline metabolism in Mycobacterium basiliense
Subsystem of 2094119.3 (emmamglass/ProbioticsAndWomensHealth), a genome-scale metabolic model of Mycobacterium basiliense. It holds 36 reactions and 59 genes.
The model file names no subsystems; reactions are grouped by the subsystem or pathway that their identifiers have in BiGG, VMH, KEGG or MetaCyc, so a group may be only a fragment of its pathway.
Gene identifiers with a prefix, such as mli:MULP_01052, appear to be sequence matches in KEGG and can belong to other species.

reaction | equation | compartment | EC | gene rule | PMID
rxn38142_c: 4-Guanidinobutanamide amidohydrolase | 4-Guanidinobutanamide + H2O -> 4-Guanidinobutanoate + NH3 | cytosol | 3.5.1.4 | mli:MULP_01052 or mmi:MMAR_3673 or mkn:MKAN_06715 or mxe:MYXE_09750 or mcx:BN42_50035 or mkn:MKAN_11480 or lagg:B0E33_10030 or mmi:MMAR_1821 | -
rxn30397_c: HPROa | trans-4-Hydroxy-L-proline + NAD <-> 3-Hydroxy-L-1-pyrroline-5-carboxylate + NADH + 2 H+ | cytosol | 1.5.1.2 | mmi:MMAR_0826 | -
rxn30398_c: L-hydroxyproline dehydrogenase (NADP) | NADP + trans-4-Hydroxy-L-proline <-> NADPH + 2 H+ + 3-Hydroxy-L-1-pyrroline-5-carboxylate | cytosol | 1.5.1.2 | mmi:MMAR_0826 | -
rxn28377_c: N-acetyl-L-citrulline amidohydrolase | N-Acetyl-L-citrulline + H2O <-> Citrulline + Acetate | cytosol | 3.5.1.16 | kfl:Kfla_2769 | -
rxn30596_c: 2-N-acetyl-L-ornithine amidohydrolase | N-Acetylornithine + H2O <-> Ornithine + Acetate | cytosol | 3.5.1.14, 3.5.1.16 | kfl:Kfla_2769 | -
rxn00471_c: L-Ornithine Ammonia-Lyase (Cyclizing; L-Proline-Forming) | Ornithine -> L-Proline + NH3 | cytosol | 4.3.1.12 | car:cauri_1343 | -
rxn38909_c: 1-pyrroline-5-carboxylate reductase | L-Proline + NADP <-> 1-Pyrroline-5-carboxylate + NADPH + 2 H+ | cytosol | 1.5.1.2 | mmi:MMAR_0826 | -
rxn38910_c: 1-pyrroline-5-carboxylate reductase | NAD + L-Proline <-> NADH + 2 H+ + 1-Pyrroline-5-carboxylate | cytosol | 1.5.1.2 | mmi:MMAR_0826 | -
rxn00933_c: Proline Racemase | L-Proline -> D-Proline | cytosol | 5.1.1.4 | hdi:HDIA_0807 | -
rxn15368_c: 5-Aminopentanoate:lipoate oxidoreductase (cyclizing) | (R)-Lipoic acid + 5-Aminopentanoate <-> D-Proline + Dihydrolipoate | cytosol | 1.21.4.1 | mdu:MDUV_00200 or mmi:MMAR_4582 or mpa:MAP_3576 or mmal:CKJ54_01475 or mmae:MMARE11_36480 or mli:MULP_03623 or mmi:MMAR_5250 or mmi:MMAR_4411 | -
rxn02071_c: D-Proline:oxygen oxidoreductase (deaminating) | O2 + D-Proline -> 1-Pyrroline-2-carboxylate + H2O2 | cytosol | 1.4.3.3 | mmi:MMAR_2477 or mkn:MKAN_00885 | -
rxn33315_c: L-Ornithine:2-oxo-acid aminotransferase | 2-Oxoglutarate + Ornithine <-> L-Glutamate + L-Glutamate5-semialdehyde | cytosol | 2.6.1.13 | gbr:Gbro_1644 or mmi:MMAR_3622 | -
rxn33610_c: Amino-Acid N-Acetyltransferase | Acetyl-CoA + L-Glutamate -> N-Acetyl-L-glutamate + CoA + H+ | cytosol | 2.3.1.1 | mul:MUL_3389 or mkn:MKAN_17980 or acp:A2cp1_1084 or mcv:BN43_30772 or kal:KALB_932 | -
rxn30332_c: ACETYLGLUTKIN-RXN | ATP + N-Acetyl-L-glutamate <-> n-acetylglutamyl-phosphate + ADP | cytosol | 2.7.2.8 | mcq:BN44_20216 | -
rxn30339_c: N-Acetyl-G-Glutamyl-Phosphate Reductase, Irreversible, Mitochondrial | NADPH + H+ + n-acetylglutamyl-phosphate <-> NADP + Phosphate + 2-Acetamido-5-oxopentanoate | cytosol | 1.2.1.38 | mfj:MFLOJ_09280 | -
rxn30089_c: 2-N-acetyl-L-ornithine:2-oxoglutarate 5-aminotransferase | 2-Oxoglutarate + N-Acetylornithine <-> 2-Acetamido-5-oxopentanoate + L-Glutamate | cytosol | 2.6.1.11 | mmae:MMARE11_23880 | -
rxn38123_c: ATP-L-glutamate 5-phosphotransferase | ATP + L-Glutamate <-> ADP + L-Glutamyl 5-phosphate | cytosol | 2.7.2.11 | mmae:MMARE11_36710 | -
rxn34567_c: Glutamate-5-Semialdehyde Dehydrogenase, Glyoxysome | L-Glutamyl 5-phosphate + NADPH + H+ -> L-Glutamate5-semialdehyde + NADP + Phosphate | cytosol | 1.2.1.41 | mmi:MMAR_3753 | -
rxn33820_c: L-Glutamate 5-semialdehyde:NAD+ oxidoreductase | H2O + NAD + L-Glutamate5-semialdehyde <-> NADH + L-Glutamate + 2 H+ | cytosol | 1.2.1.88, 1.5.1.12 | mkn:MKAN_07200 or stan:STA3757_27680 | -
rxn32253_c: L-erythro-4-Hydroxyglutamate:2-oxoglutarate aminotransferase | (2S,4R)-2-amino-4-hydroxypentanedioate + 2-Oxoglutarate <-> (2R)-2-hydroxy-4-oxopentanedioate + L-Glutamate | cytosol | 2.6.1.1, 2.6.1.23 | thef:E1B22_05355 | -
rxn38121_c: 2-N-acetyl-L-ornithine:L-glutamate N-acetyltransferase | L-Glutamate + N-Acetylornithine <-> Ornithine + N-Acetyl-L-glutamate | cytosol | 2.3.1.35 | mcv:BN43_30772 | -
rxn28051_c: Carbamoyl-phosphate:L-ornithine carbamoyltransferase | Ornithine + Carbamoylphosphate -> Phosphate + H+ + Citrulline | cytosol | 2.1.3.3 | mmae:MMARE11_23890 | -
rxn01374_c: Creatinine amidohydrolase | Creatinine + H2O <-> Creatine | cytosol | 3.5.2.10 | mmm:W7S_21895 or mmae:MMARE11_09760 | -
rxn00002_c: Urea-1-carboxylate amidohydrolase | Allophanate + H2O + 3 H+ -> 2 CO2 + 2 NH3 | cytosol | 3.5.1.54 | ndp:E2C04_14660 or acb:A1S_1269 | -
rxn17248_c: AtPAO1 | H2O + O2 + Spermine -> H2O2 + Spermidine + 3-Aminopropanal | cytosol | 1.5.3.16, 1.5.3.17 | mmi:MMAR_1387 | -
rxn22384_c: Polyamine:Oxygen Oxidoreductase (3-Aminopropanal Or 3-Acetamidopropanal-Forming) | H2O + O2 + Spermidine -> H2O2 + Putrescine + 3-Aminopropanal | cytosol | 1.5.3.17 | mmi:MMAR_1387 | -
rxn14077_c: putrescine:pyruvate aminotransferase | Putrescine + Pyruvate <-> 4-Aminobutanal + L-Alanine | cytosol | 2.6.1.-, 2.6.1.113, 2.6.1.29 | cag:Cagg_2915 | -
rxn33132_c: 4-Aminobutyraldehyde:NAD+ oxidoreductase | H2O + NADP + 4-Aminobutanal <-> GABA + NADPH + 2 H+ | cytosol | 1.2.1.3 | mmi:MMAR_0359 or mmi:MMAR_4714 or mmi:MMAR_3965 or mkn:MKAN_20970 or mmi:MMAR_0472 or mmae:MMARE11_41390 or mkn:MKAN_11260 or mit:OCO_12500 or bph:Bphy_4700 | -
rxn30209_c: 1-pyrroline dehydrogenase | H2O + NAD + 4-Aminobutanal <-> NADH + 2 H+ + GABA | cytosol | 1.2.1.-, 1.2.1.19, 1.2.1.3 | mmi:MMAR_0359 or mmi:MMAR_4714 or mmi:MMAR_3965 or mkn:MKAN_20970 or mmi:MMAR_0472 or mmae:MMARE11_41390 or mkn:MKAN_11260 or mit:OCO_12500 or bph:Bphy_4700 | -
rxn31997_c: N-Acetylputrescine:oxygen | N-Acetylputrescine + H2O + O2 -> NH3 + H2O2 + N4-Acetylaminobutanal | cytosol | 1.4.3.4 | mmae:MMARE11_13560 or sesp:BN6_59250 or mhad:B586_07225 | -
rxn33696_c: N4-Acetylaminobutanal:NAD+ oxidoreductase | N4-Acetylaminobutanal + H2O + NAD <-> 4-Acetamidobutanoate + NADH + 2 H+ | cytosol | 1.2.1.3 | mmi:MMAR_0359 or mmi:MMAR_4714 or mmi:MMAR_3965 or mkn:MKAN_20970 or mmi:MMAR_0472 or mmae:MMARE11_41390 or mkn:MKAN_11260 or mit:OCO_12500 or bph:Bphy_4700 | -
rxn02946_c: cis-4-Hydroxy-D-proline:oxygen oxidoreductase (deaminating) | cis-4-Hydroxy-D-proline + O2 -> 1-Pyrroline-4-hydroxy-2-carboxylate + H2O2 + H+ | cytosol | 1.4.3.3 | mmi:MMAR_2477 or mkn:MKAN_00885 | -
rxn03424_c: L-erythro-4-Hydroxyglutamate:NAD+ oxidoreductase | 4-Hydroxy-L-glutamate + NADH + 2 H+ <-> L-4-Hydroxyglutamatesemialdehyde + H2O + NAD | cytosol | 1.5.1.12, 1.5.99.8 | mkn:MKAN_07200 or stan:STA3757_27680 | -
rxn02090_c: Creatinine iminohydrolase | H2O + H+ + Creatinine <-> N-Methylhydantoin + NH3 | cytosol | 3.5.4.1, 3.5.4.21 | mhu:Mhun_2973 | -
rxn33448_c: ARGININE-DEIMINASE-RXN | H2O + L-Arginine -> NH3 + Citrulline | cytosol | 3.5.3.6 | mmae:MMARE11_43060 | -
rxn35371_c: ARGDC | L-Arginine + H+ <-> Agmatine + CO2 | cytosol | 4.1.1.19 | mmi:MMAR_2184 | -